beta-Alanine metabolism - Enterococcus devriesei
KEGG pathway ede00410
Organism: Enterococcus devriesei (Prokaryotes > Bacteria > Bacilli > Enterococcus)
The steps and any description are KEGG's general ones. This genome's genes are matched to them by orthology.
Only part of this genome's gene assignments is listed here.
Class: Metabolism > Metabolism of other amino acids

## Reactions
* L-Aspartate => beta-Alanine. L-Aspartate <=> beta-Alanine + CO2 (R00489, EC 4.1.1.15). Catalysed by glutamate decarboxylase: AAEO79_01985, AAEO79_16430.
